Pentose and glucuronate interconversion in Chryseobacterium cheonjiense

Class: Carbohydrate metabolism. Proteins placed by automatic annotation (unreviewed entries).

Member: mannonate dehydratase (EC 4.2.1.8). Genes: uxuA (HHL20_06245, A0A7Y0A592)
  D-mannonate = 2-dehydro-3-deoxy-D-gluconate + H2O [RHEA:20097]
Member: glucuronate isomerase (EC 5.3.1.12). Genes: uxaC (HHL20_16735, A0A7Y0A960)
  aldehydo-D-galacturonate = keto-D-tagaturonate [RHEA:27702]
  D-glucuronate = D-fructuronate [RHEA:13049]
